MapMan bin: RNA processing > ribonuclease activities > RNA-dependent RNase P complex > component RPP14/POP5
Species: Ananas comosus
Database: MapMan bin assignment (PLAZA 5.0)
Identifier: 16.6.3.5
Parent bin: RNA processing > ribonuclease activities > RNA-dependent RNase P complex

Genes assigned to this bin (1):
- Aco011280
